Organism: Panicum hallii
Source: MapMan bin assignment (PLAZA 5.0)

Genes assigned to this bin (27):
Pahal.2G491100, Pahal.9G479900, Pahal.8G011832, Pahal.1G380900, Pahal.4G051100, Pahal.4G332100, Pahal.3G063500, Pahal.8G068800, Pahal.3G011000, Pahal.7G104600, Pahal.8G011766, Pahal.4G281700, Pahal.1G193400, Pahal.6G300500, Pahal.5G153400, Pahal.5G116600, Pahal.8G068700, Pahal.9G483700, Pahal.7G177600, Pahal.5G210900, Pahal.2G127800, Pahal.9G230300, Pahal.4G281500, Pahal.3G247300, Pahal.7G219800,
Pahal.8G090700, Pahal.4G342100

MapMan bin: Enzyme classification > EC_3 hydrolases > EC_3.6 hydrolase acting on acid anhydride
Identifier: 50.3.6
Parent bin: Enzyme classification > EC_3 hydrolases
